A KEGG organism pathway
Organism: Acinonyx jubatus (cheetah) (Eukaryotes > Animals > Mammals > Carnivora)
The steps and any description are KEGG's general ones. This genome's genes are matched to them by orthology.

Interactions and regulation (reference wiring, genes placed by orthology)
* Key: -> activation, -| inhibition, => induced expression, =| repressed expression, --- binding, -+- dissociation, ..> indirect effect, -/- lost interaction, ... state change.
* 4-Aminobutanoate -> GABRA5 group (GABRA5, GABRA4, GABRB3, GABRB1, GABRB2, GABRG2, GABRD, GABRE, GABRQ, GABRP, GABRR1); GABBR2/GABBR1
* GABBR2/GABBR1 -> GNAI3 group (GNAI3, GNAI1, GNAO1, GNB1, GNB2, GNB3, GNB4, GNB5, GNG2, GNG3, GNG4, GNG5, GNG7, GNG8, GNG10, GNG11, GNG12, GNG14, GNG13, GNGT1, GNGT2, 113593204 [GNG3], 106970626 [GNG5])
* GNAI3 group -> KCNJ6
* Morphine sulfate (USP)/Morphine hydrochloride hydrate (JP19)/Morphine (BAN) -> OPRM1
* OPRM1 -> GNAI3 group
* GNAI3 group -> KCNJ3 group (KCNJ3, KCNJ6, KCNJ9, KCNJ5)
* GNAI3 group -| ADCY1 group (ADCY1, ADCY2, ADCY3, ADCY4, ADCY5, ADCY6, ADCY7, ADCY8, ADCY9); CACNA1A/CACNA1B
* ADCY1 group -> 3',5'-Cyclic AMP
* 3',5'-Cyclic AMP -> PRKACB/PRKACA
* GRK2 group (GRK2, GRK3, GRK5, GRK6, GRK4) -> OPRM1 (phosphorylation)
* OPRM1 -> 106969924 [GNAS]/106969942 [GNAS]
* GNAI3 group -> ADCY1 group
* PRKACB/PRKACA -> GNAI3 group (phosphorylation)
* 106969924 [GNAS]/106969942 [GNAS] -> ADCY1 group
* Dopamine -> DRD1
* DRD1 -> 106969924 [GNAS]/106969942 [GNAS]
* ARRB2/ARRB1 --- OPRM1
* PRKCA/PRKCB/PRKCG -> ADCY1 group
* PRKCA/PRKCB/PRKCG -> GNAI3 group (phosphorylation)
* Adenosine -> ADORA1

Genes
* GRK2 (106971185): beta-adrenergic receptor kinase 1 isoform X1 [K00910; EC 2.7.11.15]
* GRK3 (106982294): beta-adrenergic receptor kinase 2 isoform X1 [K00910; EC 2.7.11.15]
* PRKCA (106975306): protein kinase C alpha type isoform X1 [K02677; EC 2.7.11.13]
* DRD1 (106975386): D(1A) dopamine receptor [K04144]
* OPRM1 (106976253): mu-type opioid receptor [K04215]
* ADORA1 (106971862): adenosine receptor A1 [K04265]
* CACNA1A (106986103): voltage-dependent calcium channel P/Q type alpha-1A [K04344]
* PRKACB (106973352): cAMP-dependent protein kinase catalytic subunit beta isoform X1 [K04345; EC 2.7.11.11]
* PRKACA (106985791): cAMP-dependent protein kinase catalytic subunit alpha isoform X1 [K04345; EC 2.7.11.11]
* GNG12 (106985197): guanine nucleotide-binding protein G(I)/G(S)/G(O) subunit gamma-12 [K04347]
* GNG14 (113596552): putative guanine nucleotide-binding protein G(I)/G(S)/G(O) subunit gamma-14 isoform X3 [K04347]
* ARRB2 (106972493): beta-arrestin-2 isoform X7 [K04439]
* ARRB1 (106977969): beta-arrestin-1 isoform X5 [K04439]
* GNAO1 (106973284): guanine nucleotide-binding protein G(o) subunit alpha isoform X2 [K04534]
* GNB1 (106984654): guanine nucleotide-binding protein G(I)/G(S)/G(T) subunit beta-1 [K04536]
* GNB2 (106987417): guanine nucleotide-binding protein G(I)/G(S)/G(T) subunit beta-2 [K04537]
* GNB4 (106973885): guanine nucleotide-binding protein subunit beta-4 [K04538]
* GNB5 (106967264): guanine nucleotide-binding protein subunit beta-5 isoform X1 [K04539]
* GNG3 (106981725): guanine nucleotide-binding protein G(I)/G(S)/G(O) subunit gamma-3 [K04540]
* 113593204: guanine nucleotide-binding protein G(I)/G(S)/G(O) subunit gamma-3-like [K04540]
* GNG4 (106982557): guanine nucleotide-binding protein G(I)/G(S)/G(O) subunit gamma-4 isoform X3 [K04541]
* 106970626: LOW QUALITY PROTEIN: guanine nucleotide-binding protein G(I)/G(S)/G(O) subunit gamma-5 [K04542]
* GNG5 (106973348): guanine nucleotide-binding protein G(I)/G(S)/G(O) subunit gamma-5 [K04542]
* GNG7 (106989697): guanine nucleotide-binding protein G(I)/G(S)/G(O) subunit gamma-7 [K04543]
* GNG8 (113593434): guanine nucleotide-binding protein G(I)/G(S)/G(O) subunit gamma-8 [K04544]
* GNG10 (113592841): guanine nucleotide-binding protein G(I)/G(S)/G(O) subunit gamma-10 [K04545]
* GNG11 (106969997): guanine nucleotide-binding protein G(I)/G(S)/G(O) subunit gamma-11 [K04546]
* GNG13 (106977369): guanine nucleotide-binding protein G(I)/G(S)/G(O) subunit gamma-13 isoform X1 [K04547]
* GNGT1 (106969996): guanine nucleotide-binding protein G(T) subunit gamma-T1 [K04548]
* GNGT2 (106985188): guanine nucleotide-binding protein G(I)/G(S)/G(O) subunit gamma-T2 isoform X1 [K04549]
* GABBR2 (106981245): gamma-aminobutyric acid type B receptor subunit 2 [K04615]
* GABBR1 (106984038): gamma-aminobutyric acid type B receptor subunit 1 isoform X1 [K04615]
* GNAI3 (106977809): guanine nucleotide-binding protein G(i) subunit alpha-3 [K04630]
* GNAI1 (106982494): guanine nucleotide-binding protein G(i) subunit alpha-1 [K04630]
* 106969924: neuroendocrine secretory protein 55 [K04632]
* 106969942: guanine nucleotide-binding protein G(s) subunit alpha isoform X1 [K04632]
* CACNA1B (106986735): voltage-dependent calcium channel N type alpha-1B [K04849]
* KCNJ3 (106979067): G protein-activated inward rectifier potassium channel 1 isoform X1 [K04997]
* KCNJ5 (106984374): G protein-activated inward rectifier potassium channel 4 [K04999]
* KCNJ6 (106967007): G protein-activated inward rectifier potassium channel 2 [K05000]
* KCNJ9 (113596242): G protein-activated inward rectifier potassium channel 3 [K05002]
* GABRA5 (106967819): gamma-aminobutyric acid receptor subunit alpha-5 [K05175]
* GABRA4 (106975047): gamma-aminobutyric acid receptor subunit alpha-4 [K05175]
* GABRB3 (106967792): gamma-aminobutyric acid receptor subunit beta-3 isoform X1 [K05181]
* GABRB1 (106974975): gamma-aminobutyric acid receptor subunit beta-1 [K05181]
* GABRB2 (106985742): gamma-aminobutyric acid receptor subunit beta-2 isoform X1 [K05181]
* GABRD (106984640): gamma-aminobutyric acid receptor subunit delta [K05184]
* GABRE (106987655): gamma-aminobutyric acid receptor subunit epsilon [K05185]
* GABRG2 (106970381): gamma-aminobutyric acid receptor subunit gamma-2 isoform X1 [K05186]
* GABRP (106973439): gamma-aminobutyric acid receptor subunit pi [K05189]
* GABRR1 (106972547): gamma-aminobutyric acid receptor subunit rho-1 isoform X2 [K05190]
* GABRQ (106971239): gamma-aminobutyric acid receptor subunit theta [K05192]
* GNB3 (106965344): guanine nucleotide-binding protein G(I)/G(S)/G(T) subunit beta-3 [K07825]
* GNG2 (106981966): guanine nucleotide-binding protein G(I)/G(S)/G(O) subunit gamma-2 [K07826]
* ADCY1 (106968223): adenylate cyclase type 1 [K08041; EC 4.6.1.1]
* ADCY2 (106971248): adenylate cyclase type 2 isoform X1 [K08042; EC 4.6.1.1]
* ADCY3 (106989109): adenylate cyclase type 3 isoform X1 [K08043; EC 4.6.1.1]
* ADCY4 (106987869): adenylate cyclase type 4 isoform X5 [K08044; EC 4.6.1.1]
* ADCY5 (106984082): adenylate cyclase type 5 isoform X1 [K08045; EC 4.6.1.1]
* ADCY6 (106969297): adenylate cyclase type 6 isoform X1 [K08046; EC 4.6.1.1]
* ADCY7 (106985835): adenylate cyclase type 7 isoform X4 [K08047; EC 4.6.1.1]
* ADCY8 (106976879): adenylate cyclase type 8 isoform X1 [K08048; EC 4.6.1.1]
* ADCY9 (106978803): adenylate cyclase type 9 [K08049; EC 4.6.1.1]
* GRK5 (106969373): G protein-coupled receptor kinase 5 isoform X1 [K08291; EC 2.7.11.16]
* GRK6 (106975413): G protein-coupled receptor kinase 6 [K08291; EC 2.7.11.16]
* GRK4 (106978855): G protein-coupled receptor kinase 4 isoform X1 [K08291; EC 2.7.11.16]
* PDE4C (106969086): cAMP-specific 3',5'-cyclic phosphodiesterase 4C isoform X1 [K13293; EC 3.1.4.53]
* PDE4D (106976398): cAMP-specific 3',5'-cyclic phosphodiesterase 4D isoform X9 [K13293; EC 3.1.4.53]
* PDE4A (106980308): cAMP-specific 3',5'-cyclic phosphodiesterase 4A isoform X1 [K13293; EC 3.1.4.53]
* PDE4B (106984535): cAMP-specific 3',5'-cyclic phosphodiesterase 4B isoform X1 [K13293; EC 3.1.4.53]
* PDE3B (106989114): cGMP-inhibited 3',5'-cyclic phosphodiesterase 3B [K13296; EC 3.1.4.17]
* PDE11A (106988775): dual 3',5'-cyclic-AMP and -GMP phosphodiesterase 11A isoform X1 [K13298; EC 3.1.4.17, 3.1.4.35]
* PDE1C (106968663): dual specificity calcium/calmodulin-dependent 3',5'-cyclic nucleotide phosphodiesterase 1C isoform X1 [K13755; EC 3.1.4.17]
* PDE1B (106982818): dual specificity calcium/calmodulin-dependent 3',5'-cyclic nucleotide phosphodiesterase 1B isoform X1 [K13755; EC 3.1.4.17]
* PDE1A (106988438): dual specificity calcium/calmodulin-dependent 3',5'-cyclic nucleotide phosphodiesterase 1A isoform X3 [K13755; EC 3.1.4.17]
* SLC32A1 (106974481): solute carrier family 32 (vesicular inhibitory amino acid transporter) [K15015]
* PDE2A (106970928): cGMP-dependent 3',5'-cyclic phosphodiesterase isoform X1 [K18283; EC 3.1.4.17]
* PDE7B (106983671): cAMP-specific 3',5'-cyclic phosphodiesterase 7B isoform X2 [K18436; EC 3.1.4.53]
* PDE7A (106985760): high affinity cAMP-specific 3',5'-cyclic phosphodiesterase 7A isoform X2 [K18436; EC 3.1.4.53]
* PDE8A (106965900): high affinity cAMP-specific and IBMX-insensitive 3',5'-cyclic phosphodiesterase 8A isoform X1 [K18437; EC 3.1.4.53]
* PDE8B (106974821): high affinity cAMP-specific and IBMX-insensitive 3',5'-cyclic phosphodiesterase 8B isoform X7 [K18437; EC 3.1.4.53]
* PDE10A (106985034): cAMP and cAMP-inhibited cGMP 3',5'-cyclic phosphodiesterase 10A isoform X1 [K18438; EC 3.1.4.17, 3.1.4.35]
* PDE3A (106977145): cGMP-inhibited 3',5'-cyclic phosphodiesterase 3A isoform X1 [K19021; EC 3.1.4.17]
* PRKCB (106970449): protein kinase C beta type isoform X1 [K19662; EC 2.7.11.13]
* PRKCG (106980855): protein kinase C gamma type isoform X1 [K19663; EC 2.7.11.13]

The pathway described above: Morphine addiction - Acinonyx jubatus (cheetah)
KEGG pathway aju05032
Class: Human Diseases > Substance dependence

Morphine is an alkaloid from the plant extracts of opium poppy. Although morphine is highly effective for the treatment of pain, it is also known to be intensely addictive. We now know that the most important brain-reward circuit involves dopamine (DA) -containing neurons in the ventral tegmental area (VTA) of the midbrain and their target areas in the limbic forebrain, in particular, the nucleus accumbens (NAc) and frontal regions of cerebral cortex. Morphine can cause indirect excitation of VTA dopamine neurons by reducing inhibitory synaptic transmission mediated by GABAergic neurons. The chronic use of morphine is characterized by adaptive changes in neurons and neuronal communication; such adaptations (e.g., 'superactivation' of adenylyl cyclase) must underlie altered behaviour associated with morphine dependence and withdrawal syndrome, as well as drug-induced craving and relapse to drug use.
